Organism: Brassica napus
Source: MapMan bin assignment (PLAZA 5.0)

Component ASH2 (2):
A06p02480, C06p06610

Component RBL (2):
C01p43210, A01p33790

Component WDR5 (5):
A02p24970 A06p28410 C02p39070 C03p06110 C03p65420

Auxiliary component S2Lb (2):
C02p64990, A02p44570

MapMan bin: Chromatin organisation > post-translational histone modification > histone lysine methylation > COMPASS histone trimethylation complex
Identifier: 12.3.3.1
Parent bin: Chromatin organisation > post-translational histone modification > histone lysine methylation
Child terms with annotated genes: Chromatin organisation > post-translational histone modification > histone lysine methylation > COMPASS histone trimethylation complex > component ASH2 (2); Chromatin organisation > post-translational histone modification > histone lysine methylation > COMPASS histone trimethylation complex > component RBL (2); Chromatin organisation > post-translational histone modification > histone lysine methylation > COMPASS histone trimethylation complex > component WDR5 (5); Chromatin organisation > post-translational histone modification > histone lysine methylation > COMPASS histone trimethylation complex > auxiliary component S2Lb (2)
